# Phytohormone action > gibberellin > biosynthesis > gibberellin 3-oxidase

Organism: Carpinus fangiana
Source: MapMan bin assignment (PLAZA 5.0)

Genes assigned to this bin (3):
- Cfa021485
- Cfa002043
- Cfa003302

Identifier: 11.6.1.6
Parent bin: Phytohormone action > gibberellin > biosynthesis
